Dimethylallyl diphosphate biosynthesis in Senna tora

Class: Isoprenoid biosynthesis. Proteins placed by automatic annotation (unreviewed entries).

Other members. Genes: G2W53_023218 (A0A834T8Q4)
